Organism: Pseudoxanthomonas composti. Proteins placed by automatic annotation (unreviewed entries).

Sub-pathway: L-serine from 3-phospho-D-glycerate
Step 1 of 3: phosphoglycerate dehydrogenase (EC 1.1.1.95); 2-oxoglutarate reductase (EC 1.1.1.399). Genes: EPA99_04225 (A0A4Q1JWY3)
  (2R)-3-phosphoglycerate + NAD(+) = 3-phosphooxypyruvate + NADH + H(+) [RHEA:12641]
  (R)-2-hydroxyglutarate + NAD(+) = 2-oxoglutarate + NADH + H(+) [RHEA:49612]
Step 2 of 3: phosphoserine transaminase (EC 2.6.1.52). Genes: serC (EPA99_06190, A0A4Q1JXV7)
  O-phospho-L-serine + 2-oxoglutarate = 3-phosphooxypyruvate + L-glutamate [RHEA:14329]
  4-(phosphooxy)-L-threonine + 2-oxoglutarate = (R)-3-hydroxy-2-oxo-4-phosphooxybutanoate + L-glutamate [RHEA:16573]
Step 3 of 3: phosphoserine phosphatase (EC 3.1.3.3). Genes: serB (EPA99_10975, A0A4Q1JVR2)
  O-phospho-D-serine + H2O = D-serine + phosphate [RHEA:24873]
  O-phospho-L-serine + H2O = L-serine + phosphate [RHEA:21208]

Pathway: L-serine biosynthesis (amino-acid biosynthesis) in Pseudoxanthomonas composti.
